A KEGG organism pathway
Organism: Burkholderia multivorans ATCC 17616 (Tohoku) (Prokaryotes > Bacteria > Betaproteobacteria > Burkholderia)
Genes are placed on KEGG's reference pathway by orthology. The organism may not use every step.

Reaction sequence 1 (genes listed for only part of it):
1) Pyruvate => (R)-2-Methylmalate. Reaction R07399. No gene is listed for this step.
2) (R)-2-Methylmalate <=> 2-Methylmaleate. (R)-2-Methylmalate <=> 2-Methylmaleate + H2O (R03896, EC 4.2.1.35). Catalysed by 3-isopropylmalate/(R)-2-methylmalate dehydratase large subunit: leuC (BMULJ_03881); 3-isopropylmalate/(R)-2-methylmalate dehydratase small subunit: leuD (BMULJ_03883).
3) 2-Methylmaleate <=> D-erythro-3-Methylmalate. 2-Methylmaleate + H2O <=> D-erythro-3-Methylmalate (R03898, EC 4.2.1.35). Catalysed by 3-isopropylmalate/(R)-2-methylmalate dehydratase large subunit: leuC; 3-isopropylmalate/(R)-2-methylmalate dehydratase small subunit: leuD.
4) D-erythro-3-Methylmalate <=> 2-Oxobutanoate. 2-Oxobutanoate + CO2 + NADH + H+ <=> D-erythro-3-Methylmalate + NAD+ (R00994, EC 1.1.1.85). Catalysed by 3-isopropylmalate dehydrogenase: leuB (BMULJ_03884).

Further reactions:
  Pyruvate => Parapyruvate. Parapyruvate <=> 2 Pyruvate (R00008, EC 4.1.3.17). Catalysed by 4-hydroxy-4-methyl-2-oxoglutarate aldolase: BMULJ_05489.
  Pyruvate => (S)-2-Acetolactate. (S)-2-Acetolactate + CO2 <=> 2 Pyruvate (R00226, EC 2.2.1.6). Catalysed by acetolactate synthase I/II/III large subunit: ilvB (BMULJ_02251), ilvB (BMULJ_03129), ilvB (BMULJ_03564), BMULJ_04512; acetolactate synthase I/III small subunit: ilvH (BMULJ_02250).
  Itaconate <=> Itaconyl-CoA. ATP + Itaconate + CoA <=> ADP + Orthophosphate + Itaconyl-CoA (R02404, EC 6.2.1.5). Catalysed by succinyl-CoA synthetase alpha subunit: sucD (BMULJ_02605); succinyl-CoA synthetase beta subunit: sucC (BMULJ_02606).

Name of this pathway: C5-Branched dibasic acid metabolism - Burkholderia multivorans ATCC 17616 (Tohoku)
KEGG pathway bmj00660
Class: Metabolism > Carbohydrate metabolism
